Organism: Medicago truncatula
Source: MapMan bin assignment (PLAZA 5.0)

Polypeptide (17):
Medtr2g024010, Medtr2g024030, Medtr2g024050, Medtr2g085360, Medtr2g085370, Medtr2g100600, Medtr3g053010, Medtr3g053240, Medtr4g044463, Medtr5g063040, Medtr5g093340, Medtr5g093370, Medtr7g025060, Medtr7g074340, Medtr7g074350, Medtr7g074360, Medtr8g442670

MapMan bin: Phytohormone action > signalling peptides > CRP (cysteine-rich-peptide) category > STIG1-peptide activity
Identifier: 11.10.2.2
Parent bin: Phytohormone action > signalling peptides > CRP (cysteine-rich-peptide) category
Child terms with annotated genes: Phytohormone action > signalling peptides > CRP (cysteine-rich-peptide) category > STIG1-peptide activity > STIG1/GRI-precursor polypeptide (17)
